(R)-pantothenate biosynthesis in Pseudomonas taeanensis MS-3

Class: Cofactor biosynthesis. Proteins placed by automatic annotation (unreviewed entries).

Sub-pathway: (R)-pantoate from 3-methyl-2-oxobutanoate
Step 1 of 2: 3-methyl-2-oxobutanoate hydroxymethyltransferase (EC 2.1.2.11). Genes: panB (TMS3_0108065, A0A0A1YRB3)
  (6R)-5,10-methylene-5,6,7,8-tetrahydrofolate + 3-methyl-2-oxobutanoate + H2O = 2-dehydropantoate + (6S)-5,6,7,8-tetrahydrofolate [RHEA:11824]
Step 2 of 2: 2-dehydropantoate 2-reductase (EC 1.1.1.169). Genes: TMS3_0119160 (A0A0A1YES9), TMS3_0113925 (A0A0A1YI03)
  (R)-pantoate + NADP(+) = 2-dehydropantoate + NADPH + H(+) [RHEA:16233]

Sub-pathway: (R)-pantothenate from (R)-pantoate and beta-alanine
Step 1 of 1: pantoate--beta-alanine ligase (AMP-forming) (EC 6.3.2.1). Genes: panC (TMS3_0108060, A0A0A1YPK4)
  (R)-pantoate + beta-alanine + ATP = (R)-pantothenate + AMP + diphosphate + H(+) [RHEA:10912]
